1611836.4 (emmamglass/ProbioticsAndWomensHealth): Pentose and glucuronate interconversions
Organism: Staphylococcus pragensis
7 reactions and 8 genes.
The model file names no subsystems; reactions are grouped by the subsystem or pathway that their identifiers have in BiGG, VMH, KEGG or MetaCyc, so a group may be only a fragment of its pathway.
The model names genes by KEGG entries, such as slg:SLGD_00479. These are probably homologs, not this organism's own genes.

1. 2,5-dioxopentanoate:NADP+ 5-oxidoreductase (rxn00196_c), EC 1.2.1.26, 1.2.1.3
   2,5-Dioxopentanoate + H2O + NADP ⇌ NADPH + 2-Oxoglutarate + 2 H+  (cytosol)
   Genes: slg:SLGD_00479 or sha:SH0913 or sha:SH1033

2. ATP:D-ribulose 5-phosphotransferase (rxn15219_c), EC 2.7.1.16
   alpha-D-Ribulose + ATP ⇌ ADP + H+ + D-Ribulose5-phosphate  (cytosol)
   Genes: lpl:lp_3556

3. ATP:L-ribulose 5-phosphotransferase (rxn01763_c), EC 2.7.1.16
   L-Ribulose + ATP ⇌ L-ribulose-5-phosphate + ADP + H+  (cytosol)
   Genes: lpl:lp_3556

4. 2,3-cis-polyol(DPN) dehydrogenase (C3-5) (rxn37675_c), EC 1.1.1.9
   Xylitol + NAD ⇌ D-Lyxulose + NADH + H+  (cytosol)
   Genes: sha:SH0215

5. Xylulokinase (rxn32122_c), EC 2.7.1.17
   ATP + D-Lyxulose ⇌ ADP + H+ + D-Xylulose5-phosphate  (cytosol)
   Genes: shh:ShL2_00432

6. GALU (rxn38117_c), EC 2.7.7.9
   UTP + Glucose-1-phosphate ⇌ PPi + UDP-glucose  (cytosol)
   Genes: sha:SH0579

7. 2-Dehydro-3-deoxy-D-gluconate:NAD+ 5-oxidoreductase (rxn01124_c), EC 1.1.1.125, 1.1.1.127
   2-keto-3-deoxygluconate + NAD ⇌ 2,5-Diketo-3-deoxy-D-gluconate + NADH + H+  (cytosol)
   Genes: acel:acsn021_08400

Genes: slg:SLGD_00479, sha:SH0913, sha:SH1033, lpl:lp_3556, sha:SH0215, sha:SH0579, acel:acsn021_08400, shh:ShL2_00432